Purine nucleoside salvage in Pseudolactococcus reticulitermitis

Class: Purine metabolism. Proteins placed by automatic annotation (unreviewed entries).

Member: purine-nucleoside phosphorylase (EC 2.4.2.1). Genes: RsY01_100 (A0A224X9Z7)
  a purine 2'-deoxy-D-ribonucleoside + phosphate = a purine nucleobase + 2-deoxy-alpha-D-ribose 1-phosphate [RHEA:36431]
